# DNA damage response > homologous recombination repair (HR) > DNA resection MRE11-RAD50-NBS1 (MRN) complex

Organism: Trifolium pratense
Source: MapMan bin assignment (PLAZA 5.0)

DNA damage response > homologous recombination repair (HR) > DNA resection MRE11-RAD50-NBS1 (MRN) complex > component MRE11 (1):
TPR.G32857

DNA damage response > homologous recombination repair (HR) > DNA resection MRE11-RAD50-NBS1 (MRN) complex > component RAD50 (1):
TPR.G25379

DNA damage response > homologous recombination repair (HR) > DNA resection MRE11-RAD50-NBS1 (MRN) complex > component NBS1 (2):
TPR.G15397, TPR.G36125

Identifier: 14.3.3
Parent bin: DNA damage response > homologous recombination repair (HR)
Child terms with annotated genes: DNA damage response > homologous recombination repair (HR) > DNA resection MRE11-RAD50-NBS1 (MRN) complex > component MRE11 (1); DNA damage response > homologous recombination repair (HR) > DNA resection MRE11-RAD50-NBS1 (MRN) complex > component RAD50 (1); DNA damage response > homologous recombination repair (HR) > DNA resection MRE11-RAD50-NBS1 (MRN) complex > component NBS1 (2)
